phaeogem Laminaria digitata MALE, a genome-scale metabolic model of Laminaria digitata: subsystems with one or two reactions (part 15 of 24)

- NADH [cytosol] + a ubiquinone [cytosol] + 5 H+ [cytosol] <-> 4 H+ [extracellular] + NAD+ [cytosol] + a ubiquinol [cytosol]. NADH dehydrogenase (ubiquinone-8 ), encoded by (L_digitata_M_contig3404_5_1) or (L_digitata_M_contig147392_1_1) or (L_digitata_M_contig145385_1_1) or (L_digitata_M_contig150728_1_1) or (L_digitata_M_contig110353_2_1) or (L_digitata_M_contig46611_1_1 and L_digitata_M_contig57361_1_1) or (L_digitata_M_contig16526_1_1) or (L_digitata_M_contig108825_2_1) or (L_digitata_M_contig8958_1_1 and L_digitata_M_contig119009_1_1 and L_digitata_M_contig91879_1_1 and L_digitata_M_contig83180_1_1) or (L_digitata_M_contig128334_1_1 and L_digitata_M_contig7726_2_1 and L_digitata_M_contig124555_1_1) or (L_digitata_M_contig155718_1_1) or (L_digitata_M_contig1854_1_1 and L_digitata_M_contig93034_1_1 and L_digitata_M_contig127550_1_1) or (L_digitata_M_contig137541_1_1 and L_digitata_M_contig93926_1_1) or (L_digitata_M_contig148999_1_1 and L_digitata_M_contig148998_1_1) or (L_digitata_M_contig109623_1_1) or (L_digitata_M_contig375_2_1 and L_digitata_M_contig151286_1_1) or (L_digitata_M_contig110179_1_1) or (L_digitata_M_contig128639_1_1) or (L_digitata_M_contig96134_2_1 and L_digitata_M_contig127662_1_1 and L_digitata_M_contig139375_1_1) or (L_digitata_M_contig3179_2_1) or (L_digitata_M_contig166_1_1) or (L_digitata_M_contig148814_1_1) or (L_digitata_M_contig57361_2_1 and L_digitata_M_contig142435_1_1) or (L_digitata_M_contig150129_1_1) or (L_digitata_M_contig93613_1_1 and L_digitata_M_contig123318_1_1) or (L_digitata_M_contig1330_6_1) or (L_digitata_M_contig1854_3_1) or (L_digitata_M_contig123678_1_1) or (L_digitata_M_contig5694_2_1) or (L_digitata_M_contig6393_1_1) or (L_digitata_M_contig37376_1_1) or (L_digitata_M_contig71565_3_1) or (L_digitata_M_contig11243_1_1) or (L_digitata_M_contig142397_1_1) or (L_digitata_M_contig137363_1_1) or (L_digitata_M_contig11488_2_1) or (L_digitata_M_contig125503_1_1 and L_digitata_M_contig100302_1_1 and L_digitata_M_contig65281_1_1) or (L_digitata_M_contig29992_2_1 and L_digitata_M_contig147659_2_1) or (L_digitata_M_contig50604_1_1) or (L_digitata_M_contig154238_1_1) or (L_digitata_M_contig112_3_1) or (L_digitata_M_contig29992_2_1 and L_digitata_M_contig93926_1_1 and L_digitata_M_contig148425_1_1 and L_digitata_M_contig147659_2_1 and L_digitata_M_contig150129_1_1 and L_digitata_M_contig119718_1_1 and L_digitata_M_contig137541_1_1) or (L_digitata_M_contig46611_2_1 and L_digitata_M_contig148998_1_1 and L_digitata_M_contig148999_1_1 and L_digitata_M_contig71565_1_1 and L_digitata_M_contig57361_3_1) or (L_digitata_M_contig375_6_1) or (L_digitata_M_contig23902_2_1 and L_digitata_M_contig16526_1_1 and L_digitata_M_contig154238_1_1 and L_digitata_M_contig112190_1_1 and L_digitata_M_contig154395_1_1 and L_digitata_M_contig120691_1_1 and L_digitata_M_contig150728_1_1) or (L_digitata_M_contig123318_1_1 and L_digitata_M_contig71565_3_1 and L_digitata_M_contig149883_1_1 and L_digitata_M_contig108825_2_1 and L_digitata_M_contig375_9_1 and L_digitata_M_contig93613_1_1) or (L_digitata_M_contig4651_2_1) or (L_digitata_M_contig1129_2_1) or (L_digitata_M_contig375_2_1) or (L_digitata_M_contig154395_1_1 and L_digitata_M_contig112190_1_1) or (L_digitata_M_contig149883_1_1) or (L_digitata_M_contig110102_1_1 and L_digitata_M_contig147659_1_1) or (L_digitata_M_contig46611_3_1 and L_digitata_M_contig71565_2_1) or (L_digitata_M_contig108825_2_1 and L_digitata_M_contig375_9_1) or (L_digitata_M_contig1854_3_1 and L_digitata_M_contig1854_2_1 and L_digitata_M_contig148814_1_1) or (L_digitata_M_contig28153_2_1) or (L_digitata_M_contig147659_2_1) or (L_digitata_M_contig142435_2_1) or (L_digitata_M_contig1854_1_1 and L_digitata_M_contig96134_1_1 and L_digitata_M_contig147392_1_1 and L_digitata_M_contig142397_1_1 and L_digitata_M_contig148814_1_1 and L_digitata_M_contig1854_2_1 and L_digitata_M_contig93034_1_1 and L_digitata_M_contig127550_1_1 and L_digitata_M_contig1854_3_1) or (L_digitata_M_contig17139_1_1 and L_digitata_M_contig90576_1_1) or (L_digitata_M_contig74095_1_1) or (L_digitata_M_contig17139_1_1) or (L_digitata_M_contig1854_3_1 and L_digitata_M_contig148814_1_1) or (L_digitata_M_contig100921_3_1) or (L_digitata_M_contig71119_2_1) or (L_digitata_M_contig37376_1_1 and L_digitata_M_contig50604_1_1) or (L_digitata_M_contig7726_2_1) or (L_digitata_M_contig375_1_1) or (L_digitata_M_contig154238_1_1 and L_digitata_M_contig16526_1_1) or (L_digitata_M_contig117285_2_1 and L_digitata_M_contig100921_2_1) or (L_digitata_M_contig74311_1_1) or (L_digitata_M_contig375_9_1) or (L_digitata_M_contig1854_1_1 and L_digitata_M_contig96134_1_1 and L_digitata_M_contig147392_1_1 and L_digitata_M_contig142397_1_1 and L_digitata_M_contig93034_1_1 and L_digitata_M_contig127550_1_1) or (L_digitata_M_contig928_10_1) or (L_digitata_M_contig151286_1_1) or (L_digitata_M_contig148425_1_1 and L_digitata_M_contig29992_2_1 and L_digitata_M_contig147659_2_1 and L_digitata_M_contig119718_1_1) or (L_digitata_M_contig83180_1_1 and L_digitata_M_contig119009_1_1 and L_digitata_M_contig8958_1_1 and L_digitata_M_contig91879_1_1 and L_digitata_M_contig11488_2_1) or (L_digitata_M_contig29992_2_1) or (L_digitata_M_contig110165_1_1) or (L_digitata_M_contig1854_1_1) or (L_digitata_M_contig71863_1_1) or (L_digitata_M_contig96134_1_1) or (L_digitata_M_contig120691_1_1) or (L_digitata_M_contig110353_3_1 and L_digitata_M_contig142435_2_1 and L_digitata_M_contig147659_1_1 and L_digitata_M_contig110102_1_1) or (L_digitata_M_contig69472_1_1) or (L_digitata_M_contig23902_2_1 and L_digitata_M_contig16526_1_1 and L_digitata_M_contig154238_1_1 and L_digitata_M_contig112190_1_1 and L_digitata_M_contig154395_1_1) or (L_digitata_M_contig92499_2_1) or (L_digitata_M_contig100921_3_1 and L_digitata_M_contig110179_1_1) or (L_digitata_M_contig154395_1_1) or (L_digitata_M_contig150728_1_1 and L_digitata_M_contig120691_1_1) or (L_digitata_M_contig149883_1_1 and L_digitata_M_contig93613_1_1 and L_digitata_M_contig123318_1_1 and L_digitata_M_contig71565_3_1) or (L_digitata_M_contig154395_1_1 and L_digitata_M_contig112190_1_1 and L_digitata_M_contig154238_1_1 and L_digitata_M_contig16526_1_1) or (L_digitata_M_contig23902_2_1) or (L_digitata_M_contig104453_1_1) or (L_digitata_M_contig119471_1_1) or (L_digitata_M_contig102701_1_1) or (L_digitata_M_contig109809_1_1) or (L_digitata_M_contig119718_2_1) or (L_digitata_M_contig148814_2_1) or (L_digitata_M_contig129663_1_1) or (L_digitata_M_contig143542_1_1) or (L_digitata_M_contig96278_1_1) or (L_digitata_M_contig155177_1_1) or (L_digitata_M_contig150754_1_1) or (L_digitata_M_contig147179_1_1) or (L_digitata_M_contig103681_1_1) or (L_digitata_M_contig141141_1_1) or (L_digitata_M_contig129388_1_1) or (L_digitata_M_contig132407_1_1).
Subsystem: NADH to cytochrome bo oxidase electron transfer I

- NADH + menadione + H+ -> NAD+ + menadiol in the cytosol. NADH dehydrogenase (quinone), encoded by (L_digitata_M_contig3404_5_1) or (L_digitata_M_contig96134_2_1 and L_digitata_M_contig127662_1_1 and L_digitata_M_contig139375_1_1) or (L_digitata_M_contig137363_1_1) or (L_digitata_M_contig1129_2_1) or (L_digitata_M_contig154395_1_1 and L_digitata_M_contig112190_1_1) or (L_digitata_M_contig57361_2_1 and L_digitata_M_contig142435_1_1) or (L_digitata_M_contig928_10_1) or (L_digitata_M_contig5694_2_1) or (L_digitata_M_contig128639_1_1) or (L_digitata_M_contig166_1_1) or (L_digitata_M_contig74095_1_1) or (L_digitata_M_contig1330_6_1) or (L_digitata_M_contig71119_2_1) or (L_digitata_M_contig117285_2_1 and L_digitata_M_contig100921_2_1).
Subsystem: menaquinol-4 biosynthesis II

- NAD+ + H2O -> AMP + β-nicotinamide D-ribonucleotide + 2 H+ in the cytosol. NAD+ phosphohydrolase, encoded by L_digitata_M_contig131825_2_1.
- β-nicotinamide D-ribonucleotide + H2O -> phosphate + 1-(β-D ribofuranosyl)nicotinamide in the cytosol. Nicotinamide ribonucleotide phosphohydrolase, encoded by (L_digitata_M_contig67946_1_1) or (L_digitata_M_contig10678_1_1) or (L_digitata_M_contig31910_1_1) or (L_digitata_M_contig3666_4_1 and L_digitata_M_contig1198_4_2) or (L_digitata_M_contig6219_6_1) or (L_digitata_M_contig127159_1_1 and L_digitata_M_contig11025_1_1) or (L_digitata_M_contig18553_1_1 and L_digitata_M_contig91175_1_1) or (L_digitata_M_contig12838_2_1) or (L_digitata_M_contig18756_1_1) or (L_digitata_M_contig18553_1_1) or (L_digitata_M_contig24318_1_1) or (L_digitata_M_contig33262_1_1) or (L_digitata_M_contig33262_1_1 and L_digitata_M_contig91175_1_1 and L_digitata_M_contig18553_1_1) or (L_digitata_M_contig11025_1_1) or (L_digitata_M_contig1198_4_2).
Subsystem: NAD salvage pathway III (to nicotinamide riboside)

- N-Acetyl-D-mannosamine + ATP -> H+ + N-acetyl-D-mannosamine 6-phosphate + ADP in the cytosol. ATP:N-acyl-D-mannosamine 6-phosphotransferase, encoded by (L_digitata_M_contig131474_1_1 and L_digitata_M_contig90783_1_1 and L_digitata_M_contig33496_1_1 and L_digitata_M_contig148396_1_1) or (L_digitata_M_contig131474_1_1 and L_digitata_M_contig90783_1_1 and L_digitata_M_contig148396_1_1) or (L_digitata_M_contig33496_1_1).
Subsystem: N-acetylneuraminate and N-acetylmannosamine degradation I

- 3 H+ + 3 malonyl-CoA + (E)-4-coumaroyl-CoA -> naringenin chalcone + 3 CO2 + 4 CoA in the cytosol. rxn01178, encoded by (L_digitata_M_contig108050_1_1 and L_digitata_M_contig23856_1_1 and L_digitata_M_contig55825_1_1) or (L_digitata_M_contig38157_1_1) or (L_digitata_M_contig25074_1_1 and L_digitata_M_contig138591_1_1 and L_digitata_M_contig121311_1_1 and L_digitata_M_contig122255_1_1 and L_digitata_M_contig83299_2_1 and L_digitata_M_contig61340_1_1) or (L_digitata_M_contig38888_1_1 and L_digitata_M_contig13995_1_1 and L_digitata_M_contig25074_2_1) or (L_digitata_M_contig25074_1_1 and L_digitata_M_contig138591_1_1 and L_digitata_M_contig121311_1_1 and L_digitata_M_contig55825_1_1 and L_digitata_M_contig108050_1_1 and L_digitata_M_contig25074_2_1 and L_digitata_M_contig83299_2_1 and L_digitata_M_contig122255_1_1 and L_digitata_M_contig23856_1_1 and L_digitata_M_contig38888_1_1 and L_digitata_M_contig13995_1_1 and L_digitata_M_contig61340_1_1) or (L_digitata_M_contig25074_1_1 and L_digitata_M_contig138591_1_1 and L_digitata_M_contig121311_1_1 and L_digitata_M_contig55825_1_1 and L_digitata_M_contig108050_1_1 and L_digitata_M_contig83299_2_1 and L_digitata_M_contig122255_1_1 and L_digitata_M_contig23856_1_1 and L_digitata_M_contig61340_1_1) or (L_digitata_M_contig25074_1_1 and L_digitata_M_contig38157_1_1 and L_digitata_M_contig138591_1_1 and L_digitata_M_contig121311_1_1 and L_digitata_M_contig55825_1_1 and L_digitata_M_contig108050_1_1 and L_digitata_M_contig25074_2_1 and L_digitata_M_contig83299_2_1 and L_digitata_M_contig122255_1_1 and L_digitata_M_contig23856_1_1 and L_digitata_M_contig38888_1_1 and L_digitata_M_contig13995_1_1 and L_digitata_M_contig61340_1_1).
Subsystem: aromatic polyketides biosynthesis

- 3-cyanopyridine + H2O -> nicotinamide in the cytosol. 3-cyanopyridine hydratase, encoded by (L_digitata_M_contig79361_2_1) or (L_digitata_M_contig79361_1_1) or (L_digitata_M_contig93206_1_1) or (L_digitata_M_contig93206_2_1).
- nicotinamide + H2O -> ammonium + nicotinate in the cytosol. Nicotinamide amidohydrolase, encoded by (L_digitata_M_contig60825_1_1 and L_digitata_M_contig90721_2_1 and L_digitata_M_contig150160_2_1) or (L_digitata_M_contig106400_1_1 and L_digitata_M_contig90849_2_1 and L_digitata_M_contig94656_1_1 and L_digitata_M_contig145669_1_1).
Subsystem: aldoxime degradation

- H+ + nitrate + NADPH -> nitrite + H2O + NADP+ in the cytosol. NADPH:nitrate oxidoreductase, encoded by (L_digitata_M_contig13164_1_1) or (L_digitata_M_contig10079_1_1) or (L_digitata_M_contig49407_1_1) or (L_digitata_M_contig22062_1_1) or (L_digitata_M_contig49407_1_1 and L_digitata_M_contig13164_1_1) or (L_digitata_M_contig10079_1_1 and L_digitata_M_contig2399_1_1).
- nitrite + 5 H+ + 3 NAD(P)H -> ammonium + 3 NAD(P)+ + 2 H2O in the cytosol. ammonium-hydroxide:NADP+ oxidoreductase, encoded by (L_digitata_M_contig8910_1_1) or (L_digitata_M_contig52733_1_1) or (L_digitata_M_contig47860_1_1 and L_digitata_M_contig149899_1_1 and L_digitata_M_contig128366_1_1 and L_digitata_M_contig131654_1_1) or (L_digitata_M_contig11713_1_1) or (L_digitata_M_contig2772_3_1) or (L_digitata_M_contig11006_1_1) or (L_digitata_M_contig2772_3_1 and L_digitata_M_contig11006_1_1).
Subsystem: nitrate reduction V (assimilatory)

- nitrite + a reduced c-type cytochrome + 2 H+ -> nitric oxide + H2O + an oxidized c-type cytochrome in the cytosol. nitrite reductase (NO-forming), encoded by (L_digitata_M_contig31810_2_2) or (L_digitata_M_contig5094_2_1 and L_digitata_M_contig71802_1_1) or (L_digitata_M_contig71802_1_1) or (L_digitata_M_contig43149_1_1 and L_digitata_M_contig9606_1_1 and L_digitata_M_contig39557_1_1 and L_digitata_M_contig9005_5_1) or (L_digitata_M_contig13880_1_1) or (L_digitata_M_contig9005_5_1) or (L_digitata_M_contig130735_2_1 and L_digitata_M_contig102572_1_1 and L_digitata_M_contig150719_1_1 and L_digitata_M_contig129284_1_1) or (L_digitata_M_contig102572_1_1) or (L_digitata_M_contig98023_1_1) or (L_digitata_M_contig34975_1_1).
Subsystem: nitrite-dependent anaerobic methane oxidation

- nitrite + a reduced c-type cytochrome + 2 H+ -> nitric oxide + H2O + an oxidized c-type cytochrome in the cytosol. nitrite reductase (NO-forming), encoded by (L_digitata_M_contig31810_2_2) or (L_digitata_M_contig5094_2_1 and L_digitata_M_contig71802_1_1) or (L_digitata_M_contig71802_1_1) or (L_digitata_M_contig43149_1_1 and L_digitata_M_contig9606_1_1 and L_digitata_M_contig39557_1_1 and L_digitata_M_contig9005_5_1) or (L_digitata_M_contig13880_1_1) or (L_digitata_M_contig9005_5_1) or (L_digitata_M_contig130735_2_1 and L_digitata_M_contig102572_1_1 and L_digitata_M_contig150719_1_1 and L_digitata_M_contig129284_1_1) or (L_digitata_M_contig102572_1_1) or (L_digitata_M_contig98023_1_1) or (L_digitata_M_contig34975_1_1).
Subsystem: nitrifier denitrification

- nitrite + a reduced c-type cytochrome + 2 H+ -> nitric oxide + H2O + an oxidized c-type cytochrome in the cytosol. nitrite reductase (NO-forming), encoded by (L_digitata_M_contig31810_2_2) or (L_digitata_M_contig5094_2_1 and L_digitata_M_contig71802_1_1) or (L_digitata_M_contig71802_1_1) or (L_digitata_M_contig43149_1_1 and L_digitata_M_contig9606_1_1 and L_digitata_M_contig39557_1_1 and L_digitata_M_contig9005_5_1) or (L_digitata_M_contig13880_1_1) or (L_digitata_M_contig9005_5_1) or (L_digitata_M_contig130735_2_1 and L_digitata_M_contig102572_1_1 and L_digitata_M_contig150719_1_1 and L_digitata_M_contig129284_1_1) or (L_digitata_M_contig102572_1_1) or (L_digitata_M_contig98023_1_1) or (L_digitata_M_contig34975_1_1).
Subsystem: ammonia oxidation II (anaerobic)

- nitrate [cytosol] + 2 H+ [cytosol] + an electron-transfer quinol [cytosol] <-> an electron-transfer quinone [cytosol] + 2 H+ [extracellular] + nitrite [cytosol] + H2O [cytosol]. nitrate reductase, encoded by L_digitata_M_contig119908_1_1.
- nitrite + a reduced c-type cytochrome + 2 H+ -> nitric oxide + H2O + an oxidized c-type cytochrome in the cytosol. nitrite reductase (NO-forming), encoded by (L_digitata_M_contig31810_2_2) or (L_digitata_M_contig5094_2_1 and L_digitata_M_contig71802_1_1) or (L_digitata_M_contig71802_1_1) or (L_digitata_M_contig43149_1_1 and L_digitata_M_contig9606_1_1 and L_digitata_M_contig39557_1_1 and L_digitata_M_contig9005_5_1) or (L_digitata_M_contig13880_1_1) or (L_digitata_M_contig9005_5_1) or (L_digitata_M_contig130735_2_1 and L_digitata_M_contig102572_1_1 and L_digitata_M_contig150719_1_1 and L_digitata_M_contig129284_1_1) or (L_digitata_M_contig102572_1_1) or (L_digitata_M_contig98023_1_1) or (L_digitata_M_contig34975_1_1).
Subsystem: nitrate reduction VII (denitrification)

- 2 H+ + 4-hydroxybenzoyl-CoA + a reduced 2[4Fe-4s] ferredoxin -> benzoyl-CoA + an oxidized 2[4Fe-4s] ferredoxin + H2O in the cytosol. 4-hydroxybenzoyl-CoA reductase, encoded by (L_digitata_M_contig145236_1_1) or (L_digitata_M_contig83046_1_1).
Subsystem: phenol degradation II (anaerobic)

- 2 H+ + 4-hydroxybenzoyl-CoA + a reduced 2[4Fe-4s] ferredoxin -> benzoyl-CoA + an oxidized 2[4Fe-4s] ferredoxin + H2O in the cytosol. 4-hydroxybenzoyl-CoA reductase, encoded by (L_digitata_M_contig145236_1_1) or (L_digitata_M_contig83046_1_1).
Subsystem: 4-ethylphenol degradation (anaerobic)

- ATP + 4-amino-2-methyl-5-pyrimidinemethanol -> H+ + ADP + 4-amino-2-methyl-5-(phosphooxymethyl)pyrimidine in the cytosol. ATP:4-amino-5-hydroxymethyl-2-methylpyrimidine 5-phosphotransferase, encoded by (L_digitata_M_contig74920_2_1) or (L_digitata_M_contig99603_1_1 and L_digitata_M_contig88516_1_1 and L_digitata_M_contig149971_1_1) or (L_digitata_M_contig88516_1_1 and L_digitata_M_contig149971_1_1) or (L_digitata_M_contig127523_1_1 and L_digitata_M_contig151299_1_1 and L_digitata_M_contig123301_1_1 and L_digitata_M_contig111344_2_1) or (L_digitata_M_contig66370_1_1) or (L_digitata_M_contig151299_1_1 and L_digitata_M_contig111344_2_1 and L_digitata_M_contig99603_1_1 and L_digitata_M_contig127523_1_1 and L_digitata_M_contig88516_1_1 and L_digitata_M_contig123301_1_1 and L_digitata_M_contig149971_1_1 and L_digitata_M_contig74920_2_1) or (L_digitata_M_contig96657_1_1).
- 4-amino-2-methyl-5-(phosphooxymethyl)pyrimidine + ATP -> 4-amino-2-methyl-5-(diphosphooxymethyl)pyrimidine + ADP in the cytosol. ATP:4-amino-2-methyl-5-phosphomethylpyrimidine phosphotransferase, encoded by (L_digitata_M_contig151299_1_1 and L_digitata_M_contig111344_2_1 and L_digitata_M_contig99603_1_1 and L_digitata_M_contig127523_1_1 and L_digitata_M_contig88516_1_1 and L_digitata_M_contig123301_1_1 and L_digitata_M_contig149971_1_1 and L_digitata_M_contig74920_2_1) or (L_digitata_M_contig96657_1_1) or (L_digitata_M_contig74920_2_1) or (L_digitata_M_contig99603_1_1 and L_digitata_M_contig88516_1_1 and L_digitata_M_contig149971_1_1) or (L_digitata_M_contig88516_1_1 and L_digitata_M_contig149971_1_1) or (L_digitata_M_contig127523_1_1 and L_digitata_M_contig151299_1_1 and L_digitata_M_contig123301_1_1 and L_digitata_M_contig111344_2_1) or (L_digitata_M_contig66370_1_1).
Subsystem: hydroxymethylpyrimidine salvage

- L-ornithine + carbamoyl phosphate <-> H+ + L-citrulline + phosphate in the cytosol. Carbamoyl-phosphate:L-ornithine carbamoyltransferase, encoded by (L_digitata_M_contig152404_1_1 and L_digitata_M_contig12145_1_1 and L_digitata_M_contig39226_1_1 and L_digitata_M_contig56699_2_1 and L_digitata_M_contig73686_1_1) or (L_digitata_M_contig39226_1_1 and L_digitata_M_contig73686_1_1 and L_digitata_M_contig152404_1_1 and L_digitata_M_contig56699_2_1) or (L_digitata_M_contig39278_1_1) or (L_digitata_M_contig73686_1_1) or (L_digitata_M_contig12145_1_1) or (L_digitata_M_contig56699_2_1 and L_digitata_M_contig73686_1_1 and L_digitata_M_contig152404_1_1) or (L_digitata_M_contig151931_1_1).
- carbamate + 2 H+ -> CO2 + ammonium in the cytosol. cyanase, no gene assigned.
Subsystem: L-citrulline degradation

- H+ + L-ornithine -> CO2 + putrescine in the cytosol. L-Ornithine carboxy-lyase, encoded by (L_digitata_M_contig12395_2_1) or (L_digitata_M_contig9577_3_1) or (L_digitata_M_contig147593_1_1 and L_digitata_M_contig8524_1_1) or (L_digitata_M_contig147593_1_1) or (L_digitata_M_contig8524_1_1) or (L_digitata_M_contig148117_1_1 and L_digitata_M_contig29846_2_1) or (L_digitata_M_contig11414_2_1) or (L_digitata_M_contig12395_2_1 and L_digitata_M_contig9577_3_1) or (L_digitata_M_contig92668_2_1) or (L_digitata_M_contig12395_1_1).
- 4-aminobutanal <-> H2O + 1-pyrroline in the cytosol. rxn05118, no gene assigned.
Subsystem: superpathway of ornithine degradation

- L-ornithine -> L-proline + ammonium in the cytosol. L-Ornithine ammonia-lyase(cyclizing), encoded by (L_digitata_M_contig310_12_1) or (L_digitata_M_contig131039_1_1) or (L_digitata_M_contig104910_2_1) or (L_digitata_M_contig93264_3_1).
Subsystem: L-ornithine degradation I (L-proline biosynthesis)

- L-ornithine -> L-proline + ammonium in the cytosol. L-Ornithine ammonia-lyase(cyclizing), encoded by (L_digitata_M_contig310_12_1) or (L_digitata_M_contig131039_1_1) or (L_digitata_M_contig104910_2_1) or (L_digitata_M_contig93264_3_1).
Subsystem: L-proline biosynthesis II (from arginine)

- chorismate + L-glutamine -> 4-amino-4-deoxychorismate + L-glutamate in the cytosol. chorismate:L-glutamine aminotransferase, encoded by (L_digitata_M_contig29350_1_2 and L_digitata_M_contig150305_1_1 and L_digitata_M_contig97300_1_1 and L_digitata_M_contig134355_1_1 and L_digitata_M_contig47642_1_1) or (L_digitata_M_contig29350_1_2 and L_digitata_M_contig150305_1_1 and L_digitata_M_contig97300_1_1 and L_digitata_M_contig134355_1_1 and L_digitata_M_contig33883_1_1 and L_digitata_M_contig47642_1_1) or (L_digitata_M_contig29350_1_2) or (L_digitata_M_contig33883_1_1) or (L_digitata_M_contig145986_1_1).
Subsystem: chloramphenicol biosynthesis

- (R)-pantothenate + ATP -> H+ + (R)-4'-phosphopantothenate + ADP in the cytosol. ATP:pantothenate 4'-phosphotransferase, encoded by (L_digitata_M_contig99485_1_1) or (L_digitata_M_contig101987_2_1 and L_digitata_M_contig152430_1_1 and L_digitata_M_contig128606_1_1) or (L_digitata_M_contig124179_1_1) or (L_digitata_M_contig22319_2_1) or (L_digitata_M_contig99485_1_1 and L_digitata_M_contig124902_1_1) or (L_digitata_M_contig479_14_3) or (L_digitata_M_contig139913_1_1).
Subsystem: phosphopantothenate biosynthesis II

- (R)-pantothenate + ATP -> H+ + (R)-4'-phosphopantothenate + ADP in the cytosol. ATP:pantothenate 4'-phosphotransferase, encoded by (L_digitata_M_contig99485_1_1) or (L_digitata_M_contig101987_2_1 and L_digitata_M_contig152430_1_1 and L_digitata_M_contig128606_1_1) or (L_digitata_M_contig124179_1_1) or (L_digitata_M_contig22319_2_1) or (L_digitata_M_contig99485_1_1 and L_digitata_M_contig124902_1_1) or (L_digitata_M_contig479_14_3) or (L_digitata_M_contig139913_1_1).
Subsystem: superpathway of coenzyme A biosynthesis III (mammals)

- phosphoenolpyruvate + hydrogencarbonate -> phosphate + oxaloacetate in the cytosol. phosphoenolpyruvate carboxylase, encoded by (L_digitata_M_contig34352_1_1) or (L_digitata_M_contig12414_1_1) or (L_digitata_M_contig29632_4_1 and L_digitata_M_contig34352_1_1 and L_digitata_M_contig29632_2_1) or (L_digitata_M_contig29632_2_1) or (L_digitata_M_contig12414_1_1 and L_digitata_M_contig103690_1_1) or (L_digitata_M_contig29632_4_1) or (L_digitata_M_contig44724_1_1) or (L_digitata_M_contig87212_1_1) or (L_digitata_M_contig87389_2_1) or (L_digitata_M_contig122647_1_1).
- hydrogencarbonate + H+ <-> CO2 + H2O in the cytosol. Carbonic acid hydro-lyase, encoded by (L_digitata_M_contig22410_1_1 and L_digitata_M_contig39265_1_1 and L_digitata_M_contig7943_1_1 and L_digitata_M_contig19256_2_1 and L_digitata_M_contig31259_1_1) or (L_digitata_M_contig63608_1_1) or (L_digitata_M_contig9030_1_1) or (L_digitata_M_contig25980_1_1) or (L_digitata_M_contig6368_1_1 and L_digitata_M_contig204_1_1 and L_digitata_M_contig1214_1_1) or (L_digitata_M_contig119906_1_1) or (L_digitata_M_contig52363_1_1) or (L_digitata_M_contig22410_1_1 and L_digitata_M_contig19256_2_1 and L_digitata_M_contig39265_1_1) or (L_digitata_M_contig6368_1_1 and L_digitata_M_contig22410_1_1 and L_digitata_M_contig204_1_1 and L_digitata_M_contig39265_1_1 and L_digitata_M_contig697_1_1 and L_digitata_M_contig1214_1_1 and L_digitata_M_contig7943_1_1 and L_digitata_M_contig25980_1_1 and L_digitata_M_contig119906_1_1 and L_digitata_M_contig19256_2_1 and L_digitata_M_contig31259_1_1) or (L_digitata_M_contig52556_1_1) or (L_digitata_M_contig6368_1_1 and L_digitata_M_contig22410_1_1 and L_digitata_M_contig204_1_1 and L_digitata_M_contig39265_1_1 and L_digitata_M_contig697_1_1 and L_digitata_M_contig1214_1_1 and L_digitata_M_contig7943_1_1 and L_digitata_M_contig25980_1_1 and L_digitata_M_contig19256_2_1 and L_digitata_M_contig31259_1_1) or (L_digitata_M_contig9030_1_1 and L_digitata_M_contig63608_1_1) or (L_digitata_M_contig129014_1_1).
Subsystem: CO2 fixation into oxaloacetate (anaplerotic)

- phosphoenolpyruvate + hydrogencarbonate -> phosphate + oxaloacetate in the cytosol. phosphoenolpyruvate carboxylase, encoded by (L_digitata_M_contig34352_1_1) or (L_digitata_M_contig12414_1_1) or (L_digitata_M_contig29632_4_1 and L_digitata_M_contig34352_1_1 and L_digitata_M_contig29632_2_1) or (L_digitata_M_contig29632_2_1) or (L_digitata_M_contig12414_1_1 and L_digitata_M_contig103690_1_1) or (L_digitata_M_contig29632_4_1) or (L_digitata_M_contig44724_1_1) or (L_digitata_M_contig87212_1_1) or (L_digitata_M_contig87389_2_1) or (L_digitata_M_contig122647_1_1).
- pyruvate + hydrogencarbonate + ATP -> H+ + oxaloacetate + ADP + phosphate in the cytosol. Pyruvate:carbon-dioxide ligase (ADP-forming), encoded by (L_digitata_M_contig34739_1_1 and L_digitata_M_contig17206_1_1 and L_digitata_M_contig32487_1_1) or (L_digitata_M_contig34551_2_1 and L_digitata_M_contig43431_1_2 and L_digitata_M_contig34551_1_1) or (L_digitata_M_contig140180_1_1) or (L_digitata_M_contig34739_1_1 and L_digitata_M_contig32487_1_1) or (L_digitata_M_contig83486_1_1) or (L_digitata_M_contig61972_1_1) or (L_digitata_M_contig65203_1_1 and L_digitata_M_contig61972_1_1) or (L_digitata_M_contig34739_1_1) or (L_digitata_M_contig67577_1_1) or (L_digitata_M_contig65203_1_1 and L_digitata_M_contig17206_1_1 and L_digitata_M_contig61972_1_1 and L_digitata_M_contig34739_1_1 and L_digitata_M_contig32487_1_1 and L_digitata_M_contig24772_1_1) or (L_digitata_M_contig14734_6_1) or (L_digitata_M_contig58195_1_1) or (L_digitata_M_contig41193_1_1) or (L_digitata_M_contig65203_1_1 and L_digitata_M_contig61972_1_1 and L_digitata_M_contig24772_1_1) or (L_digitata_M_contig52826_1_1) or (L_digitata_M_contig52110_1_1 and L_digitata_M_contig67577_1_1) or (L_digitata_M_contig149027_1_1) or (L_digitata_M_contig83609_2_1) or (L_digitata_M_contig127982_1_1) or (L_digitata_M_contig130378_1_1).
Subsystem: Methanobacterium thermoautotrophicum biosynthetic metabolism

- α-D-glucose 6-phosphate <-> β-D-fructofuranose 6-phosphate in the cytosol. beta-D-Glucose 6-phosphate ketol-isomerase, encoded by (L_digitata_M_contig21665_1_1 and L_digitata_M_contig16359_1_1) or (L_digitata_M_contig37106_1_1 and L_digitata_M_contig74295_1_1 and L_digitata_M_contig19639_1_1) or (L_digitata_M_contig73969_1_1 and L_digitata_M_contig64905_1_1 and L_digitata_M_contig40960_1_1 and L_digitata_M_contig72709_1_1 and L_digitata_M_contig76389_1_1 and L_digitata_M_contig15999_4_1 and L_digitata_M_contig60214_1_1) or (L_digitata_M_contig37106_1_1 and L_digitata_M_contig3109_4_2 and L_digitata_M_contig74295_1_1 and L_digitata_M_contig19639_1_1) or (L_digitata_M_contig72709_1_1) or (L_digitata_M_contig40960_1_1 and L_digitata_M_contig15999_4_1) or (L_digitata_M_contig16359_1_1) or (L_digitata_M_contig40960_1_1) or (L_digitata_M_contig64905_1_1) or (L_digitata_M_contig15999_4_1) or (L_digitata_M_contig3109_4_2) or (L_digitata_M_contig21665_1_1) or (L_digitata_M_contig73969_1_1) or (L_digitata_M_contig19639_1_1) or (L_digitata_M_contig136575_1_1) or (L_digitata_M_contig116015_2_1) or (L_digitata_M_contig73969_1_1 and L_digitata_M_contig76389_1_1).
Subsystem: sucrose biosynthesis III

- α-D-glucose 6-phosphate <-> β-D-fructofuranose 6-phosphate in the cytosol. beta-D-Glucose 6-phosphate ketol-isomerase, encoded by (L_digitata_M_contig21665_1_1 and L_digitata_M_contig16359_1_1) or (L_digitata_M_contig37106_1_1 and L_digitata_M_contig74295_1_1 and L_digitata_M_contig19639_1_1) or (L_digitata_M_contig73969_1_1 and L_digitata_M_contig64905_1_1 and L_digitata_M_contig40960_1_1 and L_digitata_M_contig72709_1_1 and L_digitata_M_contig76389_1_1 and L_digitata_M_contig15999_4_1 and L_digitata_M_contig60214_1_1) or (L_digitata_M_contig37106_1_1 and L_digitata_M_contig3109_4_2 and L_digitata_M_contig74295_1_1 and L_digitata_M_contig19639_1_1) or (L_digitata_M_contig72709_1_1) or (L_digitata_M_contig40960_1_1 and L_digitata_M_contig15999_4_1) or (L_digitata_M_contig16359_1_1) or (L_digitata_M_contig40960_1_1) or (L_digitata_M_contig64905_1_1) or (L_digitata_M_contig15999_4_1) or (L_digitata_M_contig3109_4_2) or (L_digitata_M_contig21665_1_1) or (L_digitata_M_contig73969_1_1) or (L_digitata_M_contig19639_1_1) or (L_digitata_M_contig136575_1_1) or (L_digitata_M_contig116015_2_1) or (L_digitata_M_contig73969_1_1 and L_digitata_M_contig76389_1_1).
Subsystem: D-sorbitol biosynthesis I

- 3-phospho-D-glycerate + NAD+ <-> H+ + 3-phosphooxypyruvate + NADH in the cytosol. 3-Phospho-D-glycerate:NAD+ 2-oxidoreductase, encoded by (L_digitata_M_contig32561_1_1 and L_digitata_M_contig49473_1_1) or (L_digitata_M_contig10423_2_1) or (L_digitata_M_contig16566_1_1) or (L_digitata_M_contig49473_1_1 and L_digitata_M_contig32561_1_1 and L_digitata_M_contig16566_1_1) or (L_digitata_M_contig34389_1_1) or (L_digitata_M_contig59012_1_1) or (L_digitata_M_contig98890_1_1) or (L_digitata_M_contig56651_2_1) or (L_digitata_M_contig90978_1_1 and L_digitata_M_contig142401_1_1 and L_digitata_M_contig55275_1_1) or (L_digitata_M_contig136256_1_1) or (L_digitata_M_contig49473_1_1) or (L_digitata_M_contig127799_1_1) or (L_digitata_M_contig32561_1_1) or (L_digitata_M_contig32561_2_1) or (L_digitata_M_contig6301_3_1) or (L_digitata_M_contig127799_2_1 and L_digitata_M_contig34389_1_1) or (L_digitata_M_contig34389_1_1 and L_digitata_M_contig150570_1_1 and L_digitata_M_contig147450_1_1 and L_digitata_M_contig59012_1_1 and L_digitata_M_contig56651_2_1 and L_digitata_M_contig32561_2_1 and L_digitata_M_contig149797_1_1 and L_digitata_M_contig101672_2_1 and L_digitata_M_contig123022_1_1 and L_digitata_M_contig79826_1_1 and L_digitata_M_contig127799_2_1 and L_digitata_M_contig127799_1_1 and L_digitata_M_contig142003_1_1) or (L_digitata_M_contig132711_1_1) or (L_digitata_M_contig125599_1_1) or (L_digitata_M_contig150570_1_1) or (L_digitata_M_contig113803_1_1 and L_digitata_M_contig129146_1_1) or (L_digitata_M_contig54198_3_1) or (L_digitata_M_contig118474_1_1) or (L_digitata_M_contig121956_1_1).
- O-phospho-L-serine + 2-oxoglutarate <-> L-glutamate + 3-phosphooxypyruvate in the cytosol. 3-Phosphoserine:2-oxoglutarate aminotransferase, encoded by (L_digitata_M_contig49473_1_1 and L_digitata_M_contig32561_1_1 and L_digitata_M_contig16566_1_1) or (L_digitata_M_contig7679_6_1) or (L_digitata_M_contig32561_1_1 and L_digitata_M_contig49473_1_1) or (L_digitata_M_contig34389_1_1) or (L_digitata_M_contig16566_1_1) or (L_digitata_M_contig150570_1_1) or (L_digitata_M_contig32561_2_1) or (L_digitata_M_contig49473_1_1) or (L_digitata_M_contig59012_1_1) or (L_digitata_M_contig127799_1_1) or (L_digitata_M_contig32561_1_1) or (L_digitata_M_contig6301_3_1) or (L_digitata_M_contig119029_2_1 and L_digitata_M_contig101672_1_1) or (L_digitata_M_contig125599_1_1) or (L_digitata_M_contig127799_2_1 and L_digitata_M_contig34389_1_1) or (L_digitata_M_contig101631_1_1).
Subsystem: L-cysteine biosynthesis IX (Trichomonas vaginalis)

- a CDP-diacylglycerol + sn-glycerol 3-phosphate -> CMP + a phosphatidylglycerophosphate + H+ in the cytosol. 3-phosphatidyl-1'-glycerol-3'-phosphate synthase, encoded by (L_digitata_M_contig5406_2_1 and L_digitata_M_contig104020_1_1 and L_digitata_M_contig143435_2_1 and L_digitata_M_contig94213_2_1 and L_digitata_M_contig138894_1_1) or (L_digitata_M_contig94213_2_1 and L_digitata_M_contig143435_2_1) or (L_digitata_M_contig92780_1_1) or (L_digitata_M_contig5406_2_1).
- a phosphatidylglycerophosphate + H2O -> a phosphatidylglycerol + phosphate in the cytosol. PGP phosphatase, encoded by (L_digitata_M_contig8858_1_1) or (L_digitata_M_contig9454_4_1).
Subsystem: phosphatidylglycerol biosynthesis I (plastidic)

- a CDP-diacylglycerol + sn-glycerol 3-phosphate -> CMP + a phosphatidylglycerophosphate + H+ in the cytosol. 3-phosphatidyl-1'-glycerol-3'-phosphate synthase, encoded by (L_digitata_M_contig5406_2_1 and L_digitata_M_contig104020_1_1 and L_digitata_M_contig143435_2_1 and L_digitata_M_contig94213_2_1 and L_digitata_M_contig138894_1_1) or (L_digitata_M_contig94213_2_1 and L_digitata_M_contig143435_2_1) or (L_digitata_M_contig92780_1_1) or (L_digitata_M_contig5406_2_1).
- a phosphatidylglycerophosphate + H2O -> a phosphatidylglycerol + phosphate in the cytosol. PGP phosphatase, encoded by (L_digitata_M_contig8858_1_1) or (L_digitata_M_contig9454_4_1).
Subsystem: phosphatidylglycerol biosynthesis II (non-plastidic)

- phosphate + acetyl-CoA <-> acetyl phosphate + CoA in the cytosol. Acetyl-CoA:orthophosphate acetyltransferase, encoded by (L_digitata_M_contig11063_1_1) or (L_digitata_M_contig2450_3_2) or (L_digitata_M_contig147594_1_1) or (L_digitata_M_contig140928_1_1).
- sulfoacetaldehyde + phosphate -> H+ + acetyl phosphate + sulfite in the cytosol. acetyl-phosphate:sulfite S-acetyltransferase (acyl-phosphate, encoded by (L_digitata_M_contig104912_1_1) or (L_digitata_M_contig127940_1_1).
Subsystem: sulfoacetaldehyde degradation I

- a CDP-diacylglycerol + L-serine -> CMP + a phosphatidylserine + H+ in the cytosol. CDP-diacylglycerol-L-serine O-phosphatidyltransferase, encoded by (L_digitata_M_contig19133_2_1) or (L_digitata_M_contig5204_2_1).
- a phosphatidylserine + H+ -> a phosphatidylethanolamine + CO2 in the cytosol. PS decarboxylase, encoded by (L_digitata_M_contig21762_1_1) or (L_digitata_M_contig17087_1_1) or (L_digitata_M_contig135128_1_1 and L_digitata_M_contig23711_1_1) or (L_digitata_M_contig95946_2_1).
Subsystem: phosphatidylethanolamine biosynthesis I

- α-D-glucopyranose 1-phosphate <-> D-glucopyranose 6-phosphate in the cytosol. alpha-D-Glucose 1-phosphate 1,6-phosphomutase, encoded by (L_digitata_M_contig53624_1_1 and L_digitata_M_contig6005_1_1 and L_digitata_M_contig1284_1_3) or (L_digitata_M_contig12182_2_1) or (L_digitata_M_contig64548_1_1) or (L_digitata_M_contig291_2_3) or (L_digitata_M_contig30592_1_1) or (L_digitata_M_contig6005_1_1) or (L_digitata_M_contig66279_1_1 and L_digitata_M_contig64860_1_1 and L_digitata_M_contig12029_2_1 and L_digitata_M_contig35802_1_1 and L_digitata_M_contig64548_1_1 and L_digitata_M_contig71568_1_1) or (L_digitata_M_contig39_3_1) or (L_digitata_M_contig71627_1_2 and L_digitata_M_contig77109_1_1 and L_digitata_M_contig30592_1_1) or (L_digitata_M_contig71627_1_2) or (L_digitata_M_contig64860_1_1) or (L_digitata_M_contig70808_1_1) or (L_digitata_M_contig71568_1_1 and L_digitata_M_contig35802_1_1) or (L_digitata_M_contig71627_1_2 and L_digitata_M_contig77109_1_1) or (L_digitata_M_contig35802_2_1 and L_digitata_M_contig6789_4_3) or (L_digitata_M_contig12029_2_1 and L_digitata_M_contig64860_1_1 and L_digitata_M_contig64548_1_1 and L_digitata_M_contig66279_1_1) or (L_digitata_M_contig135956_1_1 and L_digitata_M_contig121290_1_1 and L_digitata_M_contig82422_2_1) or (L_digitata_M_contig35802_2_1) or (L_digitata_M_contig124856_1_1 and L_digitata_M_contig117196_1_1) or (L_digitata_M_contig146406_1_1) or (L_digitata_M_contig6005_1_1 and L_digitata_M_contig1284_1_3) or (L_digitata_M_contig77109_1_1) or (L_digitata_M_contig12029_2_1 and L_digitata_M_contig64548_1_1) or (L_digitata_M_contig12029_2_1) or (L_digitata_M_contig6789_4_3) or (L_digitata_M_contig66279_1_1) or (L_digitata_M_contig69244_1_1) or (L_digitata_M_contig130811_1_1) or (L_digitata_M_contig35802_1_1) or (L_digitata_M_contig100137_2_1) or (L_digitata_M_contig139067_2_1).
- a maltodextrin + D-glucopyranose <-> a maltodextrin + maltose in the cytosol. 4-α-glucosyltransferase, encoded by L_digitata_M_contig25752_1_1.
Subsystem: starch degradation V

- α-D-glucopyranose 1-phosphate <-> D-glucopyranose 6-phosphate in the cytosol. alpha-D-Glucose 1-phosphate 1,6-phosphomutase, encoded by (L_digitata_M_contig53624_1_1 and L_digitata_M_contig6005_1_1 and L_digitata_M_contig1284_1_3) or (L_digitata_M_contig12182_2_1) or (L_digitata_M_contig64548_1_1) or (L_digitata_M_contig291_2_3) or (L_digitata_M_contig30592_1_1) or (L_digitata_M_contig6005_1_1) or (L_digitata_M_contig66279_1_1 and L_digitata_M_contig64860_1_1 and L_digitata_M_contig12029_2_1 and L_digitata_M_contig35802_1_1 and L_digitata_M_contig64548_1_1 and L_digitata_M_contig71568_1_1) or (L_digitata_M_contig39_3_1) or (L_digitata_M_contig71627_1_2 and L_digitata_M_contig77109_1_1 and L_digitata_M_contig30592_1_1) or (L_digitata_M_contig71627_1_2) or (L_digitata_M_contig64860_1_1) or (L_digitata_M_contig70808_1_1) or (L_digitata_M_contig71568_1_1 and L_digitata_M_contig35802_1_1) or (L_digitata_M_contig71627_1_2 and L_digitata_M_contig77109_1_1) or (L_digitata_M_contig35802_2_1 and L_digitata_M_contig6789_4_3) or (L_digitata_M_contig12029_2_1 and L_digitata_M_contig64860_1_1 and L_digitata_M_contig64548_1_1 and L_digitata_M_contig66279_1_1) or (L_digitata_M_contig135956_1_1 and L_digitata_M_contig121290_1_1 and L_digitata_M_contig82422_2_1) or (L_digitata_M_contig35802_2_1) or (L_digitata_M_contig124856_1_1 and L_digitata_M_contig117196_1_1) or (L_digitata_M_contig146406_1_1) or (L_digitata_M_contig6005_1_1 and L_digitata_M_contig1284_1_3) or (L_digitata_M_contig77109_1_1) or (L_digitata_M_contig12029_2_1 and L_digitata_M_contig64548_1_1) or (L_digitata_M_contig12029_2_1) or (L_digitata_M_contig6789_4_3) or (L_digitata_M_contig66279_1_1) or (L_digitata_M_contig69244_1_1) or (L_digitata_M_contig130811_1_1) or (L_digitata_M_contig35802_1_1) or (L_digitata_M_contig100137_2_1) or (L_digitata_M_contig139067_2_1).
Subsystem: starch degradation III